Bile acid biosynthesis in Bos indicus

Class: Lipid metabolism. Proteins placed by automatic annotation (unreviewed entries).

Member: cholesterol 7alpha-monooxygenase (EC 1.14.14.23). Genes: CYP7A1 (A0A6P5CVD3)
  cholesterol + reduced [NADPH--hemoprotein reductase] + O2 = 7alpha-hydroxycholesterol + oxidized [NADPH--hemoprotein reductase] + H2O + H(+) [RHEA:21812]
